A KEGG organism pathway
Organism: Streptomyces phytohabitans (Prokaryotes > Bacteria > Actinomycetota > Streptomyces)
Derived from the reference map by orthology, which does not show that the pathway is active here.
Only part of this genome's gene assignments is listed here.

Genes:
* ligA (ABXR15_06415): DNA ligase (NAD+) [K01972; EC 6.5.1.2]
* dnaE (ABXR15_21945): DNA polymerase III subunit alpha [K02337; EC 2.7.7.7]
* dnaN (ABXR15_13310): DNA polymerase III subunit beta [K02338; EC 2.7.7.7]
* holA (ABXR15_19525): DNA polymerase III subunit delta [K02340; EC 2.7.7.7]
* xseA (ABXR15_08115): exodeoxyribonuclease VII large subunit [K03601; EC 3.1.11.6]
* ABXR15_07710: ATP-dependent DNA helicase UvrD2 [K03657; EC 5.6.2.4]

This pathway is Mismatch repair - Streptomyces phytohabitans.
KEGG pathway spih03430
Class: Genetic Information Processing > Replication and repair
